A KEGG organism pathway
Organism: Thioalkalivibrio paradoxus (Prokaryotes > Bacteria > other Gammaproteobacteria > Thioalkalivibrio)
Derived from the reference map by orthology, which does not show that the pathway is active here.

Reaction sequence 1:
1. Phosphatidylethanolamine => Phosphatidyl-N-methylethanolamine. S-Adenosyl-L-methionine + Phosphatidylethanolamine <=> S-Adenosyl-L-homocysteine + Phosphatidyl-N-methylethanolamine (R02056, EC 2.1.1.17). Catalysed by phosphatidylethanolamine/phosphatidyl-N-methylethanolamine N-methyltransferase: THITH_12880.
2. Phosphatidyl-N-methylethanolamine => Phosphatidyl-N-dimethylethanolamine. S-Adenosyl-L-methionine + Phosphatidyl-N-methylethanolamine <=> S-Adenosyl-L-homocysteine + Phosphatidyl-N-dimethylethanolamine (R03424, EC 2.1.1.71). Catalysed by phosphatidylethanolamine/phosphatidyl-N-methylethanolamine N-methyltransferase: THITH_12880.
3. Phosphatidyl-N-dimethylethanolamine => Phosphatidylcholine. S-Adenosyl-L-methionine + Phosphatidyl-N-dimethylethanolamine <=> S-Adenosyl-L-homocysteine + Phosphatidylcholine (R01320, EC 2.1.1.71). Catalysed by phosphatidylethanolamine/phosphatidyl-N-methylethanolamine N-methyltransferase: THITH_12880.

Reaction sequence 2:
1. Phosphatidate => CDP-diacylglycerol. CTP + Phosphatidate <=> Diphosphate + CDP-diacylglycerol (R01799, EC 2.7.7.41). Catalysed by phosphatidate cytidylyltransferase: THITH_10435.
2. CDP-diacylglycerol => Phosphatidylserine. CDP-diacylglycerol + L-Serine <=> CMP + Phosphatidylserine (R01800, EC 2.7.8.8). Catalysed by CDP-diacylglycerol---serine O-phosphatidyltransferase: THITH_03645, THITH_17375.
3. Phosphatidylserine => Phosphatidylethanolamine. Phosphatidylserine <=> Phosphatidylethanolamine + CO2 (R02055, EC 4.1.1.65). Catalysed by phosphatidylserine decarboxylase: THITH_03640, THITH_13090.

Further reactions:
* Choline phosphate => CDP-choline. CTP + Choline phosphate <=> Diphosphate + CDP-choline (R01890, EC 2.7.7.15). Catalysed by choline-phosphate cytidylyltransferase: THITH_00250.
* 1,2-Diacyl-sn-glycerol => Phosphatidate. ATP + 1,2-Diacyl-sn-glycerol <=> ADP + Phosphatidate (R02240, EC 2.7.1.107). Catalysed by diacylglycerol kinase (ATP): THITH_11390.
* sn-Glycero-3-phosphocholine => sn-Glycerol 3-phosphate + Choline. sn-Glycero-3-phosphocholine + H2O <=> Choline + sn-Glycerol 3-phosphate (R01030, EC 3.1.4.46). Catalysed by glycerophosphoryl diester phosphodiesterase: THITH_07540.
* sn-Glycerol 3-phosphate <=> Glycerone phosphate. sn-Glycerol 3-phosphate + NAD+ <=> Glycerone phosphate + NADH + H+ (R00842, EC 1.1.1.94). Catalysed by glycerol-3-phosphate dehydrogenase (NAD(P)+): THITH_17100.
* 1-Acyl-sn-glycerol 3-phosphate => Phosphatidate. Phosphatidate + CoA <=> 1-Acyl-sn-glycerol 3-phosphate + Acyl-CoA (R02241, EC 2.3.1.51). Catalysed by 1-acyl-sn-glycerol-3-phosphate acyltransferase: THITH_01245.
* sn-Glycerol 3-phosphate <=> Glycerone phosphate. sn-Glycerol 3-phosphate + NADP+ <=> Glycerone phosphate + NADPH + H+ (R00844, EC 1.1.1.94). Catalysed by glycerol-3-phosphate dehydrogenase (NAD(P)+): THITH_17100.
* sn-Glycerol 3-phosphate <=> Glycerone phosphate. sn-Glycerol 3-phosphate + FAD <=> Glycerone phosphate + FADH2 (R00848, EC 1.1.5.3). Catalysed by glycerol-3-phosphate dehydrogenase: THITH_05775, THITH_14065; glycerol-3-phosphate dehydrogenase subunit C: THITH_02640.
* sn-Glycerol 3-phosphate => 1-Acyl-sn-glycerol 3-phosphate. Acyl phosphate + sn-Glycerol 3-phosphate <=> 1-Acyl-sn-glycerol 3-phosphate + Orthophosphate (R12241, EC 2.3.1.275). Catalysed by acyl phosphate:glycerol-3-phosphate acyltransferase: THITH_16540.
* sn-Glycero-3-phosphoethanolamine => Ethanolamine + sn-Glycerol 3-phosphate. sn-Glycero-3-phosphoethanolamine + H2O <=> Ethanolamine + sn-Glycerol 3-phosphate (R01470, EC 3.1.4.46). Catalysed by glycerophosphoryl diester phosphodiesterase: THITH_07540.
* CDP-diacylglycerol => Phosphatidylglycerophosphate. CDP-diacylglycerol + sn-Glycerol 3-phosphate <=> CMP + Phosphatidylglycerophosphate (R01801, EC 2.7.8.5). Catalysed by CDP-diacylglycerol---glycerol-3-phosphate 3-phosphatidyltransferase: THITH_07705.
* Phosphatidylglycerophosphate => Phosphatidylglycerol. Phosphatidylglycerophosphate + H2O <=> Phosphatidylglycerol + Orthophosphate (R02029, EC 3.1.3.27). Catalysed by phosphatidylglycerophosphatase A: THITH_11615.
* CDP-diacylglycerol + Phosphatidylglycerol => Cardiolipin. Phosphatidylglycerol + CDP-diacylglycerol <=> Cardiolipin + CMP (R02030, EC 2.7.8.41). Catalysed by cardiolipin synthase (CMP-forming): THITH_02790.
* Phosphatidylglycerol => Cardiolipin. 2 Phosphatidylglycerol <=> Cardiolipin + Glycerol (R07390, EC 2.7.8.-). Catalysed by cardiolipin synthase A/B: THITH_02845, THITH_03845.

The pathway described above: Glycerophospholipid metabolism - Thioalkalivibrio paradoxus
KEGG pathway tti00564
Class: Metabolism > Lipid metabolism

Modules complete in this genome:
* Phosphatidylcholine (PC) biosynthesis, PE => PC (M00091)
* Phosphatidylethanolamine (PE) biosynthesis, PA => PS => PE (M00093)
